superpathway of polyamine biosynthesis II

Organism: Zea mays Ki11
Source: MaizeGDB_E2P2_Ki11 E2P2 pathway table (computationally predicted pathway/genome database)

Steps:
[putrescine biosynthesis II]
1. L-arginine + H+ => agmatine + CO2 (EC 4.1.1.19; ARGDECARBOX-RXN; location: periplasm (sensu Gram-negative Bacteria), cytosol)
   enzyme: arginine decarboxylase, encoded by Zm00030ab028910, Zm00030ab064210, Zm00030ab186080, Zm00030ab360200, Zm00030ab381120
2. H2O + agmatine => ammonium + N-carbamoylputrescine (EC 3.5.3.12; AGMATINE-DEIMINASE-RXN)
   enzyme: agmatine deiminase, encoded by Zm00030ab428700
3. 2 H+ + N-carbamoylputrescine + H2O => putrescine + CO2 + ammonium (EC 3.5.1.53; N-CARBAMOYLPUTRESCINE-AMIDASE-RXN)
   enzyme: N-carbamoylputrescine amidase, encoded by Zm00030ab244540
[putrescine biosynthesis III]
4. H2O + L-arginine => urea + L-ornithine (EC 3.5.3.1; ARGINASE-RXN)
   enzyme: arginase, encoded by Zm00030ab422950
5. L-ornithine + H+ => putrescine + CO2 (EC 4.1.1.17; ORNDECARBOX-RXN)
   enzyme: ornithine decarboxylase, encoded by Zm00030ab114100, Zm00030ab321880, Zm00030ab333750
[spermidine biosynthesis I]
6. S-adenosyl-L-methionine + H+ => S-adenosyl 3-(methylsulfanyl)propylamine + CO2 (EC 4.1.1.50; SAMDECARB-RXN)
   enzyme: adenosylmethionine decarboxylase, encoded by Zm00030ab077990, Zm00030ab185000, Zm00030ab314990, Zm00030ab315000, Zm00030ab315020, Zm00030ab315040, Zm00030ab429930
7. putrescine + S-adenosyl 3-(methylsulfanyl)propylamine => H+ + spermidine + S-methyl-5'-thioadenosine (EC 2.5.1.16; SPERMIDINESYN-RXN)
   enzyme: spermidine synthase, encoded by Zm00030ab002300, Zm00030ab094810, Zm00030ab205310, Zm00030ab231470, Zm00030ab306640, Zm00030ab311350
8. spermidine + S-adenosyl 3-(methylsulfanyl)propylamine => H+ + spermine + S-methyl-5'-thioadenosine (EC 2.5.1.22; SPERMINE-SYNTHASE-RXN)
   enzyme: spermine synthase, encoded by Zm00030ab205310, Zm00030ab231470, Zm00030ab385920

Genes (25): Zm00030ab028910, Zm00030ab064210, Zm00030ab186080, Zm00030ab360200, Zm00030ab381120, Zm00030ab428700, Zm00030ab244540, Zm00030ab422950, Zm00030ab114100, Zm00030ab321880, Zm00030ab333750, Zm00030ab077990, Zm00030ab185000, Zm00030ab314990, Zm00030ab315000, Zm00030ab315020, Zm00030ab315040, Zm00030ab429930, Zm00030ab002300, Zm00030ab094810, Zm00030ab205310, Zm00030ab231470, Zm00030ab306640, Zm00030ab311350, Zm00030ab385920

Identifier: POLYAMINSYN3-PWY
Synonyms: polyamn
Pathway class: Amide, Amidine, Amine, and Polyamine Biosynthesis
Sub-pathways: spermidine biosynthesis I; putrescine biosynthesis III; putrescine biosynthesis II
Evidence in the reference record: computational

Summary (from the reference record of this pathway):
The polyamines (the most common of which are putrescine, spermidine, and spermine) are a group of positively charged organic polycations that are involved in many biological processes, including binding to nucleic acids, stabilizing membranes, and stimulating several enzymes [PMID 3157043, 4873311, 1409623, 2185470]. While it is clear that polyamines are essential for normal cell growth, we still do not fully understand their specific molecular functions in vivo [PMID 3157043]. putrescine and spermidine are found in all life forms, and spermine is found mostly in eukaryotes. In plants, the biosynthesis of polyamines proceeds through N-carbamoylputrescine. The enzyme involved in reaction from N-carbamoylputrescine to putrescine has recently been described [PMID 12435743].
